Exopolysaccharide biosynthesis - Klebsiella ornithinolytica S12
KEGG pathway ron00543
Organism: Klebsiella ornithinolytica S12 (Prokaryotes > Bacteria > Enterobacteria > Klebsiella)
Projected from a reference pathway through KEGG orthologs, so not all of it need apply to this organism.
Class: Metabolism > Glycan biosynthesis and metabolism

Extracellular polysaccharides or exopolysaccharides (EPS) are diverse macromolecules synthesized by microorganisms and secreted into the surrounding environment. Major parts of biofilms for bacterial communities are formed by exopolysaccharides, such as colonic acid, alginate, Psl polysaccharide, poly-N-acetyl-glucosamine and vibrio polysaccharide. Other examples of EPSs include amylovoran and stewartan in plant-pathogenic bacteria, as well as industrially used xanthan.

Genes:
* TE10_03030: UDP-phosphate N-acetylglucosaminyl 1-phosphate transferase [K02851; EC 2.7.8.33, 2.7.8.35]
* TE10_03075: UDP-N-acetyl-D-mannosaminuronic acid transferase [K02852; EC 2.4.1.180]
* TE10_03065: 4-alpha-L-fucosyltransferase [K12582; EC 2.4.1.325]
* cysE (TE10_01455): serine acetyltransferase [K00640; EC 2.3.1.30]
* TE10_18745: serine acetyltransferase [K00640; EC 2.3.1.30]
* TE10_12785: hypothetical protein [K16568]
